Organism: Armadillidium nasatum. Proteins placed by automatic annotation (unreviewed entries).

Sub-pathway: L-glutamate from L-proline
Step 2 of 2: L-glutamate gamma-semialdehyde dehydrogenase (EC 1.2.1.88). Genes: aldh4a1 (Anas_07316, A0A5N5STF7)
  L-glutamate 5-semialdehyde + NAD(+) + H2O = L-glutamate + NADH + 2 H(+) [RHEA:30235]

Pathway: L-proline degradation into L-glutamate (amino-acid degradation) in Armadillidium nasatum.
